One subsystem of AGORA2 Methylobacterium radiotolerans JCM 2831, a genome-scale metabolic model of Methylobacterium radiotolerans JCM 2831, version 2.01: 8 reactions and 15 genes.
Reactions are grouped by the subsystem they have in other AGORA2 strains.

- 3,4-Dihydroxymandelaldehyde + proton + Nicotinamide adenine dinucleotide - reduced <=> 3,4-Dihydroxyphenylethyleneglycol + Nicotinamide adenine dinucleotide in the cytoplasm. 3, 4-Dihydroxyphenylethyleneglycol:NAD+ Oxidoreductase (EC 1.1.1.1), encoded by g.1428.peg.3801 or g.1428.peg.134 or g.1428.peg.1300 or g.1428.peg.2342 or g.1428.peg.1736 or g.1428.peg.3083.
- 5-Carboxy-2-oxohept-3-enedioate + proton => 2-Hydroxyhepta-2-4-dienedioate + Carbon dioxide in the cytoplasm. 5 carboxy 2 oxohept 3 enedioate decarboxylation (EC 4.1.1.68), encoded by g.1428.peg.4670.
- 2-Hydroxyhepta-2-4-dienedioate <=> 2-Oxohept-3-ene-1,7-dioate in the cytoplasm. 2-hydroxyhepta-2,4-diene-1,7-dioate isomerase (EC 4.1.1.68), encoded by g.1428.peg.4670.
- L-Arogenate + Nicotinamide adenine dinucleotide <=> Carbon dioxide + Nicotinamide adenine dinucleotide - reduced + L-tyrosine in the cytoplasm. Arogenate dehydrogenase (NAD+) (EC 1.3.1.43), encoded by 426355.14.1931_23.peg.
- 2-Oxoglutarate + L-tyrosine <=> 3-(4-hydroxyphenyl)pyruvate + L-glutamate in the cytoplasm. Tyrosine Transaminase (EC 2.6.1.1, 2.6.1.5, 2.6.1.57, 2.6.1.9), encoded by 426355.14.1842_21.peg or 426355.14.1932_17_20.peg or 426355.14.1932_17_20.peg or 426355.14.3550_21.peg or 426355.14.4998_21.peg or 426355.14.5144_21.peg.
- Nicotinamide adenine dinucleotide + Prephenate => 3-(4-hydroxyphenyl)pyruvate + Carbon dioxide + Nicotinamide adenine dinucleotide - reduced in the cytoplasm. prephenate dehydrogenase (EC 1.3.1.12), encoded by 426355.14.1931_23.peg.
- Nicotinamide adenine dinucleotide phosphate + Prephenate => 3-(4-hydroxyphenyl)pyruvate + Carbon dioxide + Nicotinamide adenine dinucleotide phosphate - reduced in the cytoplasm. PrephenateNADP+ oxidoreductase(decarboxylating) (EC 1.3.1.13), encoded by g.1428.peg.1540.
- S-Adenosyl-L-methionine + Tyramine => N-methyltyraminium + S-Adenosyl-L-homocysteine + proton in the cytoplasm. Catechol O-Methyltransferase (EC 2.1.1.6), encoded by g.1428.peg.2581.

Genes: g.1428.peg.3801, g.1428.peg.134, g.1428.peg.1300, g.1428.peg.2342, g.1428.peg.1736, g.1428.peg.3083, g.1428.peg.4670, 426355.14.1931_23.peg, g.1428.peg.1540, g.1428.peg.2581, 426355.14.1842_21.peg, 426355.14.1932_17_20.peg, 426355.14.3550_21.peg, 426355.14.4998_21.peg, 426355.14.5144_21.peg

Subsystem: Tyrosine metabolism